Candida_intermedia (sint-GEM): Selenocompound metabolism
Organism: Sungouiella intermedia
10 reactions and 9 genes.

1. methionyl-tRNA synthetase (r_0730), EC 6.1.1.10
   ATP + L-methionine + tRNA(Met) → AMP + diphosphate + Met-tRNA(Met)  (mitochondrion)
   Genes: YGR171C [Candida_intermedia@Seq_415]
   Evidence: PMID 2645139

2. sulfate adenylyltransferase (r_1025), EC 2.7.7.4
   ATP + H+ + sulphate → 5'-adenylyl sulfate + diphosphate  (cytoplasm)
   Genes: YJR010W [Candida_intermedia@Seq_2436]
   Evidence: PMID 197388

3. thioredoxin reductase (NADPH) (r_1038), EC 1.8.1.9
   H+ + NADPH + TRX1 disulphide → NADP(+) + TRX1  (cytoplasm)
   Genes: (YHR106W [Candida_intermedia@Seq_136] and YGR209C [Candida_intermedia@Seq_5138]) or YHR106W [Candida_intermedia@Seq_136]

4. 5-methyltetrahydropteroyltriglutamate-homocysteine S-methyltransferase (r_0085), EC 2.1.1.14
   5-methyltetrahydropteroyltri-L-glutamic acid + L-homocysteine → L-methionine + tetrahydropteroyltri-L-glutamic acid  (cytoplasm)
   Genes: YER091C [Candida_intermedia@Seq_4816]
   Evidence: PMID 3542720

5. methionyl-tRNA synthetase (r_0729), EC 6.1.1.10
   ATP + L-methionine + tRNA(Met) → AMP + diphosphate + Met-tRNA(Met)  (cytoplasm)
   Genes: YGR264C [Candida_intermedia@Seq_3633]
   Evidence: PMID 6304034

6. cystathionine b-lyase (r_0308), EC 4.4.1.8
   H2O + L-cystathionine → ammonium + L-homocysteine + pyruvate  (cytoplasm)
   Genes: YGL184C [Candida_intermedia@Seq_1830]
   Evidence: PMID 10922376

7. methionine synthase (r_0727), EC 2.1.1.14
   5-methyltetrahydrofolate + L-homocysteine → H+ + L-methionine + THF  (cytoplasm)
   Genes: YER091C [Candida_intermedia@Seq_4816]
   Evidence: PMID 16083849

8. cystathionine g-lyase (r_0310), EC 4.4.1.1
   H2O + L-cystathionine → 2-oxobutanoate + ammonium + L-cysteine  (cytoplasm)
   Genes: YAL012W [Candida_intermedia@Seq_878]
   Evidence: PMID 1577698

9. cystathionine gamma-synthase (r_0311), EC 2.5.1.48
   L-cysteine + O-acetyl-L-homoserine → acetate + H+ + L-cystathionine  (cytoplasm)
   Genes: YML082W [Candida_intermedia@Seq_2985]
   Evidence: PMID 10821189

10. O-succinylhomoserine lyase (L-cysteine) (r_0815), EC 4.4.1.1
   L-cysteine + O-succinyl-L-homoserine ⇌ H+ + L-cystathionine + succinate  (cytoplasm)
   Genes: YML082W [Candida_intermedia@Seq_2985] or YAL012W [Candida_intermedia@Seq_878]
   Evidence: PMID 8511969